Central Metabolism in Melioribacter roseus P3M 2
Subsystem of EMBL GEMs Melioribacter roseus P3M 2, a genome-scale metabolic model of Melioribacter roseus P3M 2. It holds 6 reactions and 9 genes.
The model file names no subsystems; reactions are grouped by the subsystem or pathway that their identifiers have in BiGG, VMH, KEGG or MetaCyc, so a group may be only a fragment of its pathway.

1. Fumarate reductase / succinate dehydrogenase (irreversible) (periplasmic, membrane potential dissipating) (FRD2rpp)
   Menaquinone 8 [cytosol] + Succinate [cytosol] + 2 H+ [periplasm] => Fumarate [cytosol] + 2 H+ [cytosol] + Menaquinol 8 [cytosol]
   Genes: WP_014855137.1 and WP_014855139.1 and WP_041355746.1

2. Glycerol-3-phosphate dehydrogenase (FAD) (G3PD), EC 1.1.99.5
   FAD + Glycerol 3-phosphate => Dihydroxyacetone phosphate + FADH2  (cytosol)
   Genes: WP_014855729.1

3. Isobutyryl-CoA mutase (IBTMr), EC 5.4.99.13
   Butanoyl-CoA <=> Isobutyryl-CoA  (cytosol)
   Genes: WP_014855067.1 and WP_014855322.1

4. Inositol 2-dehydrogenase (INS2D), EC 1.1.1.18
   Myo-Inositol + NAD+ => H+ + NADH + 2-Inosose  (cytosol)
   Genes: WP_014856974.1

5. Pyruvate synthase (POR)
   CoA + Pyruvate + Ferredoxin (oxidized form 4:2) => Acetyl-CoA + CO2 + H+ + Ferredoxin (reduced form 4:2)  (cytosol)
   Genes: WP_014857323.1

6. Pyruvate,phosphate dikinase. (PPDK), EC 2.7.9.1
   ATP + Phosphate + Pyruvate => AMP + H+ + Phosphoenolpyruvate + Diphosphate  (cytosol)
   Genes: WP_014856500.1